Cytoskeleton organisation > microfilament network > myosin microfilament-based motor protein activities > class XI myosin
Setaria italica, MapMan bin assignment (PLAZA 5.0)

Identifier: 20.2.4.1
Parent bin: Cytoskeleton organisation > microfilament network > myosin microfilament-based motor protein activities

Genes assigned to this bin (10):
Seita.1G339000, Seita.1G365500, Seita.2G114600, Seita.3G164800, Seita.4G099900, Seita.5G257000, Seita.5G294200, Seita.9G002200, Seita.9G093000, Seita.9G254000
